A KEGG organism pathway
Organism: Anoxybacillus sp. PDR2 (Prokaryotes > Bacteria > Bacilli > Anoxybacillus)
Derived from the reference map by orthology, which does not show that the pathway is active here.

[Reaction sequence 1]
Step 1: D-Galactose <=> alpha-D-Galactose (R10619, EC 5.1.3.3). Catalysed by aldose 1-epimerase: GRQ40_08000.
Step 2: alpha-D-Galactose => alpha-D-Galactose 1-phosphate. ATP + alpha-D-Galactose <=> ADP + alpha-D-Galactose 1-phosphate (R01092, EC 2.7.1.6). Catalysed by galactokinase: GRQ40_11540.
Step 3: alpha-D-Galactose 1-phosphate + UDP-glucose <=> UDP-alpha-D-galactose + D-Glucose 1-phosphate. UDP-glucose + alpha-D-Galactose 1-phosphate <=> D-Glucose 1-phosphate + UDP-alpha-D-galactose (R00955, EC 2.7.7.12). Catalysed by UDPglucose--hexose-1-phosphate uridylyltransferase: galT (GRQ40_11530).
Step 4: UDP-alpha-D-galactose <=> UDP-glucose. UDP-glucose <=> UDP-alpha-D-galactose (R00291, EC 5.1.3.2). Catalysed by UDP-glucose 4-epimerase: galE (GRQ40_11535).

[Further reactions]
* D-Tagatose 6-phosphate <=> D-Tagatose 1,6-bisphosphate. D-Tagatose 6-phosphate + ATP <=> D-Tagatose 1,6-bisphosphate + ADP (R03236, EC 2.7.1.11). Catalysed by 6-phosphofructokinase 1: pfkA (GRQ40_14535).
* D-Tagatose 6-phosphate <=> D-Tagatose 1,6-bisphosphate. CTP + D-Tagatose 6-phosphate <=> CDP + D-Tagatose 1,6-bisphosphate (R03237, EC 2.7.1.11). Catalysed by 6-phosphofructokinase 1: pfkA.
* D-Tagatose 6-phosphate <=> D-Tagatose 1,6-bisphosphate. UTP + D-Tagatose 6-phosphate <=> UDP + D-Tagatose 1,6-bisphosphate (R03238, EC 2.7.1.11). Catalysed by 6-phosphofructokinase 1: pfkA.
* D-Tagatose 6-phosphate <=> D-Tagatose 1,6-bisphosphate. ITP + D-Tagatose 6-phosphate <=> IDP + D-Tagatose 1,6-bisphosphate (R03239, EC 2.7.1.11). Catalysed by 6-phosphofructokinase 1: pfkA.
* Galactitol => Galactitol 1-phosphate. Galactitol + Protein N(pi)-phospho-L-histidine <=> Galactitol 1-phosphate + Protein histidine (R05570, EC 2.7.1.200). Catalysed by galactitol PTS system EIIA component: GRQ40_04870; galactitol PTS system EIIB component: GRQ40_04875; galactitol PTS system EIIC component: GRQ40_04880.
* D-Galactose <=> D-Tagatose (R13545, EC 5.3.1.4). Catalysed by L-arabinose isomerase: araA (GRQ40_07990).
* alpha-D-Glucose <=> alpha-D-Glucose 6-phosphate. ATP + alpha-D-Glucose <=> ADP + alpha-D-Glucose 6-phosphate (R01786, EC 2.7.1.2). Catalysed by glucokinase: GRQ40_12985.
* alpha-D-Galactosyl-(1->3)-1D-myo-inositol <=> D-Galactose + myo-Inositol. alpha-D-Galactosyl-(1->3)-1D-myo-inositol + H2O <=> myo-Inositol + D-Galactose (R01194, EC 3.2.1.22). Catalysed by alpha-galactosidase: GRQ40_11550.
* Raffinose => Sucrose. Raffinose + H2O <=> D-Galactose + Sucrose (R01103, EC 3.2.1.22). Catalysed by alpha-galactosidase: GRQ40_11550.
* Sucrose => D-Glucose + D-Fructose. Sucrose + H2O <=> D-Fructose + D-Glucose (R00801, EC 3.2.1.10, 3.2.1.20). Catalysed by oligo-1,6-glucosidase: GRQ40_03345, GRQ40_17915; alpha-glucosidase: GRQ40_03540, GRQ40_04005.
* Melibiose => D-Galactose + D-Glucose. Melibiose + H2O <=> D-Galactose + D-Glucose (R01101, EC 3.2.1.22). Catalysed by alpha-galactosidase: GRQ40_11550.
* Stachyose => D-Galactose + Raffinose. Stachyose + H2O <=> Raffinose + D-Galactose (R03634, EC 3.2.1.22). Catalysed by alpha-galactosidase: GRQ40_11550.
* D-Gal alpha 1->6D-Gal alpha 1->6D-Glucose => Melibiose + D-Galactose. D-Gal alpha 1->6D-Gal alpha 1->6D-Glucose + H2O <=> D-Galactose + Melibiose (R05549, EC 3.2.1.22). Catalysed by alpha-galactosidase: GRQ40_11550.
* D-Glucose 1-phosphate <=> UDP-glucose. UTP + D-Glucose 1-phosphate <=> Diphosphate + UDP-glucose (R00289, EC 2.7.7.9). Catalysed by UTP--glucose-1-phosphate uridylyltransferase: galU (GRQ40_02075).
* D-Glucose 1-phosphate <=> alpha-D-Glucose 6-phosphate (R00959, EC 5.4.2.2). Catalysed by phosphoglucomutase: GRQ40_03355.
* 3-beta-D-Galactosyl-sn-glycerol <=> Glycerol + D-Galactose. 3-beta-D-Galactosyl-sn-glycerol + H2O <=> D-Galactose + Glycerol (R01104, EC 3.2.1.22). Catalysed by alpha-galactosidase: GRQ40_11550.
* Epimelibiose <=> D-Mannose + D-Galactose. Epimelibiose + H2O <=> D-Mannose + D-Galactose (R01329, EC 3.2.1.22). Catalysed by alpha-galactosidase: GRQ40_11550.
* Melibiitol <=> D-Sorbitol + D-Galactose. Melibiitol + H2O <=> D-Sorbitol + D-Galactose (R02926, EC 3.2.1.22). Catalysed by alpha-galactosidase: GRQ40_11550.

This pathway is Galactose metabolism - Anoxybacillus sp. PDR2.
KEGG pathway and00052
Class: Metabolism > Carbohydrate metabolism

[Modules complete in this genome]
* Galactose degradation, Leloir pathway, galactose => alpha-D-glucose-1P (M00632)
* UDP-Gal biosynthesis, Gal => UDP-Gal (M00554)
